Organism: Caenimonas koreensis DSM 17982. Proteins placed by automatic annotation (unreviewed entries).

Sub-pathway: spermidine from putrescine
Step 1 of 1: spermidine synthase (EC 2.5.1.16). Genes: speE (GHT07_06550, A0A844B5J9)
  S-adenosyl 3-(methylsulfanyl)propylamine + putrescine = S-methyl-5'-thioadenosine + spermidine + H(+) [RHEA:12721]

Pathway: spermidine biosynthesis (amine and polyamine biosynthesis) in Caenimonas koreensis DSM 17982.
